L-phenylalanine degradation in Pseudooceanicola atlanticus

Class: Amino-acid degradation. Proteins placed by automatic annotation (unreviewed entries).

Other members. Genes: ATO9_19755 (A0A0A0EAW4)
